Organism: Cannabis sativa subsp. indica

Inferred computationally, by protein orthology, from the curated rice pathway; names of forms and residue numbers follow that pathway's proteins.

Steps (the source gives no order):

Step 1. Conversion of L-Glu to L-Asp
Inputs: L-Glu + OA
Outputs: L-Asp + 2OG
Location: plastid stroma
Catalyst: aspartate aminotransferase, L-aspartate:2-oxoglutarate transaminase activity (EC 2.6.1.1)
Where:
  L-Glu = L-glutamate(1-)
  OA = oxaloacetate(2-)
  L-Asp = L-aspartate(1-)
  2OG = 2-oxoglutarate(2-)
  aspartate aminotransferase = any of Homologues of aspartate aminotransferase, PK14441.1, PK23533.1, PK24142.1
  Homologues of aspartate aminotransferase = any of PK25561.1, PK11766.1, PK10143.1
Follows, from another pathway: Asparaginase

Step 2. Formation of L-Asn catalyzed by asparagine synthase
Inputs: L-Gln + L-Asp + ATP + H2O
Outputs: PPi + L-Glu + L-Asn + AMP
Location: cytosol
Catalyst: asparagine synthetase, asparagine synthase (glutamine-hydrolyzing) activity (EC 6.3.5.4)
Where:
  L-Gln = L-glutamine zwitterion
  L-Asn = L-asparagine zwitterion
  asparagine synthetase = any of Homologues of asparagine synthetase, PK01105.1
  Homologues of asparagine synthetase = any of PK04979.1, PK06082.1
Follows, from another pathway: Aspartate aminotransferase

Step 3. Formation of L-Asn catalyzed by aspartate-ammonia ligase
Inputs: L-Asp + NH3 + ATP
Outputs: PPi + L-Asn + AMP
Location: cytosol
Catalyst: Homologues of asparagine synthetase, aspartate-ammonia ligase activity (EC 6.3.1.1)

Participating genes (9): PK01105.1, PK04979.1, PK06082.1, PK10143.1, PK11766.1, PK14441.1, PK23533.1, PK24142.1, PK25561.1

Name of the pathway: Asparagine biosynthesis
Plant Reactome R-CSK-1119553; GO: obsolete L-asparagine biosynthetic process from oxaloacetate (GO:0019266)

Part of: Amino acid biosynthesis